Organism: Setaria viridis
Source: MapMan bin assignment (PLAZA 5.0)

Genes assigned to this bin (2):
- LOC117847415 (kinetochore protein SPC25 homolog)
- LOC117858851 (kinetochore protein SPC25 homolog)

MapMan bin: Cell cycle organisation > mitosis and meiosis > chromosome segregation > kinetochore proteins > NDC80 outer kinetochore complex > component SPC25
Identifier: 13.3.2.3.2.3
Parent bin: Cell cycle organisation > mitosis and meiosis > chromosome segregation > kinetochore proteins > NDC80 outer kinetochore complex
